L-cysteine biosynthesis in Flavobacterium rhamnosiphilum

Class: Amino-acid biosynthesis. Proteins placed by automatic annotation (unreviewed entries).

Sub-pathway: L-cysteine from L-serine
Step 2 of 2: cysteine synthase (EC 2.5.1.47). Genes: cysM (E0I26_12635, A0A4R5F5U7)
  O-acetyl-L-serine + hydrogen sulfide = L-cysteine + acetate [RHEA:14829]

Not placed at a step:
Other members. Genes: E0I26_15130 (A0A4V2Z8V8)
